# Ethylene Glycol Degradation (SMP0349943)

Organism: Providencia rustigianii DSM 4541
Category: Metabolite Pathway / Metabolic
Propagated by homology from SMP0002105

## Summary
Ethylene glycol, or 1,2-ethanediol, is used to produce substances such as plastics, solvents, surfactants, explosives and cosmetics. Many of these are discarded into waste treatment and landfills. Both aerobic and anaerobic microorganisms can degrade ethylene glycol. While ethylene glycol cannot be used as a carbon source by wild-type E.coli, it can be utilized by isolated mutant strains. These strains contain two regulatory mutations: a mutation that increases propanediol oxidoreductase levels which functions to metabolize propanediol, and increased activity of Glycolaldehyde dehydrogenase to produce glycolate from glycolaldehyde.

## Compounds and other labels in the diagram
Alcohol; Ethylene glycol; Glycolaldehyde; Glycolic acid; Hydrogen Ion; NAD; NADH; Water